UMP biosynthesis via salvage pathway in Tritonibacter horizontis

Class: Pyrimidine metabolism. Proteins placed by automatic annotation (unreviewed entries).

Sub-pathway: UMP from uracil
Step 1 of 1: uracil phosphoribosyltransferase (EC 2.4.2.9). Genes: upp (TRIHO_38990, A0A132BSE2)
  UMP + diphosphate = 5-phospho-alpha-D-ribose 1-diphosphate + uracil [RHEA:13017]
